Translesion synthesis by POLK

Organism: Mus musculus
Source: Reactome R-MMU-5655862; GO: error-prone translesion synthesis (GO:0042276)

Inferred computationally, by protein orthology, from the curated human pathway; names of forms and residue numbers follow that pathway's proteins.

Part of: Translesion synthesis by Y family DNA polymerases bypasses lesions on DNA template

Evidence (PubMed): 12444249, 19492058, 22721435, 20660785, 19170759, 11006276, 15475561, 11784855, 24648516, 12145297, 11058110, 22772988

Steps in order:

Step 1: POLK forms a quaternary complex with REV1 and POLZ on damaged DNA template
Inputs: POLK:Mg2+,Mn2+ + REV1 + MonoUb:K164-PCNA:RPA:RFC:Tg-DNA Template,OGUA-DNA Template,BPDE-G-DNA Template + POLZ
Outputs: POLK:REV1:POLZ:MonoUb:K164-PCNA:RPA:RFC:Tg-DNA Template,OGUA-DNA Template,BPDE-G-DNA Template
Location: nucleoplasm
Where:
  POLK:Mg2+,Mn2+ = complex of POLK, Mg2+,Mn2+
  Mg2+,Mn2+ = any of Mg2+, Mn2+
  MonoUb:K164-PCNA:RPA:RFC:Tg-DNA Template,OGUA-DNA Template,BPDE-G-DNA Template = complex of Ghost homologue of Tg-DNA Template,OGUA-DNA Template,BPDE-G-DNA Template, MonoUb:K164-PCNA:RPA:RFC
  MonoUb:K164-PCNA:RPA:RFC = complex of RPA heterotrimer, RFC Heteropentamer, MonoUb:K164-PCNA homotrimer
  RPA heterotrimer = complex of Rpa2, RPA1, Rpa3
  RFC Heteropentamer = complex of RFC3, RFC5, RFC2, RFC4, RFC1
  MonoUb:K164-PCNA homotrimer = complex of MonoUb:K164-PCNA, 2 PCNA
  MonoUb:K164-PCNA = complex of MonoUb-K164-PCNA, Ubiquitin
  MonoUb-K164-PCNA: with ubiquitinylated lysine at 164
  Ubiquitin = any of Ubiquitin (Uba52), Ubiquitin (Ubb 1), Ubiquitin (Pps27a) (Rps27a), Rps27a(77-152), Ubiquitin (Ubc 1), Ubiquitin (Ubc 2), Ubiquitin (Ubc 3), Ubiquitin related 1 (Ubc r1), Ubiquitin (Ubc 4), Ubiquitin (Ubc 5), Ubiquitin (Ubc 6), Ubiquitin (Ubc 7), Ubiquitin (Ubc 8)
  POLZ = complex of REV3L, MAD2L2
  POLK:REV1:POLZ:MonoUb:K164-PCNA:RPA:RFC:Tg-DNA Template,OGUA-DNA Template,BPDE-G-DNA Template = complex of POLK:Mg2+,Mn2+, REV1, MonoUb:K164-PCNA:RPA:RFC:Tg-DNA Template,OGUA-DNA Template,BPDE-G-DNA Template, POLZ
Evidence (PubMed): 22700975, 19170759, 22859295, 20952260, 23143872, 11784855, 16611994
Follows, from another pathway: RAD18:UBE2B or RBX1:CUL4:DDB1:DTL monoubiquitinates PCNA (in Recognition of DNA damage by PCNA-containing replication complex)
Next: step 2

Step 2: POLK incorporates dNMP opposite to damaged DNA base
Inputs: POLK:REV1:POLZ:MonoUb:K164-PCNA:RPA:RFC:Tg-DNA Template,OGUA-DNA Template,BPDE-G-DNA Template + dNTP
Outputs: POLK:REV1:POLZ:MonoUb:K164-PCNA:RPA:RFC:(Tg:A)-DNA Template,(OGUA:A)-DNA Template,(BPDE-G:C)-DNA Template + PPi
Location: nucleoplasm
Catalyst: POLK:REV1:POLZ:MonoUb:K164-PCNA:RPA:RFC:Tg-DNA Template,OGUA-DNA Template,BPDE-G-DNA Template, DNA-directed DNA polymerase activity (active unit: POLK:Mg2+,Mn2+) (EC 2.7.7.7)
Where:
  dNTP = 2'-deoxyribonucleoside triphosphate
  POLK:REV1:POLZ:MonoUb:K164-PCNA:RPA:RFC:(Tg:A)-DNA Template,(OGUA:A)-DNA Template,(BPDE-G:C)-DNA Template = complex of MonoUb:K164-PCNA:RPA:RFC:(Tg:A)-DNA Template,(OGUA:A)-DNA Template,(BPDE-G:C)-DNA Template, POLK:Mg2+,Mn2+, REV1, POLZ
  MonoUb:K164-PCNA:RPA:RFC:(Tg:A)-DNA Template,(OGUA:A)-DNA Template,(BPDE-G:C)-DNA Template = complex of Ghost homologue of (Tg:A)-DNA Template,(OGUA:A)-DNA Template,(BPDE-G:C)-DNA Template, MonoUb:K164-PCNA:RPA:RFC
Evidence (PubMed): 19492058, 22721435, 20660785, 10887153, 12952891, 15475561, 3941892, 24648516, 12145297, 11058110, 22772988
Next: step 3

Step 3: POLK and POLZ cooperate in elongation of mispaired primer termini
Inputs: 10 dNTP + POLK:REV1:POLZ:MonoUb:K164-PCNA:RPA:RFC:(Tg:A)-DNA Template,(OGUA:A)-DNA Template,(BPDE-G:C)-DNA Template
Outputs: REV1 + POLK:MonoUb:K164-PCNA:RPA:RFC:(Tg:A-mispaireddNMPs)-DNA Template,(OGUA:A-mispaireddNMPs)-DNA Template,(BPDE-G:C-mispaireddNMPs)-DNA Template + POLZ + 10 PPi
Location: nucleoplasm
Catalyst: POLK:REV1:POLZ:MonoUb:K164-PCNA:RPA:RFC:(Tg:A)-DNA Template,(OGUA:A)-DNA Template,(BPDE-G:C)-DNA Template, DNA-directed DNA polymerase activity (EC 2.7.7.7)
Where:
  POLK:MonoUb:K164-PCNA:RPA:RFC:(Tg:A-mispaireddNMPs)-DNA Template,(OGUA:A-mispaireddNMPs)-DNA Template,(BPDE-G:C-mispaireddNMPs)-DNA Template = complex of POLK:Mg2+,Mn2+, MonoUb:K164-PCNA:RPA:RFC:(Tg:A-mispaireddNMPs)-DNA Template,(OGUA:A-mispaireddNMPs)-DNA Template,(BPDE-G:C-mispaireddNMPs)-DNA Template
  MonoUb:K164-PCNA:RPA:RFC:(Tg:A-mispaireddNMPs)-DNA Template,(OGUA:A-mispaireddNMPs)-DNA Template,(BPDE-G:C-mispaireddNMPs)-DNA Template = complex of Ghost homologue of (Tg:A-mispaireddNMPs)-DNA Template,(OGUA:A-mispaireddNMPs)-DNA Template,(BPDE-G:C-mispaireddNMPs)-DNA Template, MonoUb:K164-PCNA:RPA:RFC
Evidence (PubMed): 12444249, 22700975, 17043239, 22859295, 11006276, 23143872
Leads on, in another pathway, to: Termination of translesion DNA synthesis; TRIM25 binds monoUb:164-PCNA (in Termination of translesion DNA synthesis)

Genes (17): Mad2l2, Pcna, Polk, Rev1, Rev3l, Rfc1, Rfc2, Rfc3, Rfc4, Rfc5, Rpa1, Rpa2, Rpa3, Rps27a, Uba52, Ubb, Ubc